Acinetobacter nosocomialis 2014S01-097
======================================

Carbohydrate-active enzymes of this genome, by CAZy family (locus or protein name [GenBank protein]).
Taxonomy ID: 106654
Lineage: cellular organisms; Bacteria; Pseudomonadati; Pseudomonadota; Gammaproteobacteria; Moraxellales; Moraxellaceae; Acinetobacter; Acinetobacter calcoaceticus/baumannii complex
Glycoside Hydrolases (GH) in 8 proteins; GlycosylTransferases (GT) in 3 proteins; Carbohydrate Esterases (CE) in 1 proteins; Carbohydrate-Binding Modules (CBM) in 3 proteins

GH23 (3): DKE44_004565 [AZC06970.1]; DKE44_014255 [AZC06514.1]; DKE44_002655 [AZC06959.1]
GH24 (3): DKE44_014785 [AZC06569.1]; DKE44_006050 [AZC05875.1]; DKE44_020995 (fragment) [AZC07182.1]
GH108 (1): DKE44_012515 [AZC06371.1]
GHnc (1): DKE44_020635 [AZC07157.1]
GT51 (2): DKE44_006205 (MrcB) [AZC05889.1]; DKE44_013745 (MtgA) [AZC06472.1]
GT119 (1): DKE44_018215 (FtsW) [AZC06838.1]
CE4 (1): DKE44_000805 (PuuE) [AZC05505.1]
CBM50 (3): DKE44_015195 (LysM) [AZC06614.1]; DKE44_000695 [AZC05498.1]; DKE44_018560 [AZC06867.1]